30147.t000553 targets
Ricinus communis, PlantRegMap

Method: promoter scan with the factor's binding motif, no further support

Genes with the motif in their promoter (321):
29917.t000092, 29706.t000023, 30068.t000058, 28355.t000001, 29646.t000075, 30128.t000061, 29908.t000130, 27732.t000012, 30143.t000057, 29982.t000010, 29686.t000045, 29669.t000028, 29740.t000027, 29070.t000009, 30039.t000002, 29667.t000010, 27985.t000014, 30027.t000036, 29764.t000011, 28650.t000007, 29783.t000014, 30150.t000026, 30138.t000171, 29806.t000045, 29600.t000010,
27538.t000015, 30076.t000026, 29603.t000008, 30146.t000021, 29848.t000018, 29767.t000006, 27613.t000006, 30024.t000067, 30147.t000441, 28162.t000006, 30190.t000496, 29485.t000003, 30068.t000041, 30174.t000306, 29908.t000246, 30147.t000068, 30174.t000355, 30073.t000109, 29581.t000004, 28901.t000001, 29983.t000005, 28470.t000003, 30146.t000110, 29842.t000077, 28152.t000051,
30098.t000020, 30170.t000269, 29912.t000085, 30074.t000042, 30170.t000324, 30167.t000030, 30131.t000336, 30099.t000076, 29751.t000013, 30870.t000002, 30073.t000050, 29647.t000019, 30190.t000082, 29869.t000041, 30138.t000158, 29642.t000014, 30131.t000435, 30835.t000001, 55526.t000001, 29986.t000086, 30170.t000736, 29634.t000016, 29154.t000003, 29889.t000188, 29841.t000083,
30147.t000343, 29929.t000110, 29908.t000284, 30128.t000324, 30198.t000013, 29950.t000014, 30000.t000020, 29169.t000001, 35235.t000002, 30147.t000295, 29726.t000191, 30098.t000026, 29923.t000028, 29762.t000008, 30131.t000197, 27568.t000006, 30158.t000001, 29333.t000026, 29582.t000005, 60532.t000001, 30146.t000180, 29168.t000005, 30221.t000022, 29791.t000009, 30138.t000145,
29816.t000029, 28872.t000005, 28318.t000004, 30174.t000141, 30170.t000184, 30143.t000037, 28343.t000002, 29630.t000050, 29739.t000001, 29584.t000001, 30137.t000002, 29726.t000213, 30147.t000059, 30073.t000038, 29910.t000029, 29583.t000005, 29739.t000024, 29742.t000064, 29929.t000169, 29693.t000127, 30169.t000208, 29737.t000049, 56822.t000001, 27524.t000018, 57154.t000002,
29801.t000082, 29949.t000002, 27904.t000009, 29895.t000002, 30167.t000039, 30055.t000043, 29801.t000001, 30027.t000027, 29781.t000001, 30156.t000050, 28859.t000007, 30147.t000553, 28583.t000005, 29687.t000033, 30169.t000396, 30169.t000413, 29739.t000203, 30189.t000029, 29733.t000014, 29711.t000014, 29983.t000028, 29912.t000039, 28226.t000030, 30190.t000545, 29872.t000028,
29685.t000005, 29974.t000016, 29736.t000054, 30221.t000010, 29939.t000006, 29883.t000094, 28226.t000033, 27699.t000007, 30064.t000021, 30152.t000030, 56883.t000001, 29910.t000043, 30190.t000416, 28610.t000003, 29769.t000005, 30174.t000185, 30055.t000056, 29836.t000037, 27985.t000052, 29751.t000040, 29687.t000006, 29957.t000008, 55436.t000001, 30146.t000070, 29804.t000060,
29629.t000083, 29070.t000005, 29876.t000007, 29631.t000047, 30147.t000785, 30138.t000033, 30131.t000379, 27506.t000001, 29600.t000020, 28066.t000001, 29806.t000038, 30074.t000039, 29908.t000286, 30190.t000425, 53166.t000001, 30076.t000243, 27752.t000002, 29726.t000181, 29751.t000038, 27798.t000010, 30154.t000035, 29762.t000003, 29660.t000014, 29844.t000171, 30146.t000109,
30150.t000011, 30147.t000243, 29873.t000009, 29938.t000015, 29842.t000110, 30171.t000019, 30073.t000083, 29983.t000053, 30155.t000017, 28161.t000004, 30225.t000032, 29863.t000043, 30068.t000146, 29625.t000047, 29827.t000150, 37564.t000001, 30190.t000151, 29738.t000053, 29648.t000047, 30076.t000046, 29736.t000088, 29739.t000104, 29693.t000047, 29929.t000074, 30170.t000055,
27866.t000005, 29589.t000051, 29738.t000020, 30198.t000005, 30174.t000521, 29983.t000105, 30094.t000017, 28329.t000001, 30170.t000651, 29835.t000020, 29887.t000013, 28152.t000027, 30101.t000016, 29986.t000041, 30190.t000266, 29912.t000038, 30099.t000065, 36831.t000001, 30076.t000169, 29675.t000005, 29908.t000312, 29806.t000027, 30131.t000071, 29758.t000005, 29736.t000061,
29934.t000001, 28611.t000003, 29841.t000177, 30128.t000128, 30185.t000041, 29884.t000007, 29666.t000046, 29929.t000220, 29631.t000039, 30171.t000018, 29912.t000210, 29666.t000018, 29905.t000015, 29844.t000172, 29848.t000223, 30074.t000044, 30190.t000117, 29739.t000151, 29816.t000008, 30174.t000461, 29912.t000107, 29999.t000004, 29661.t000044, 29813.t000045, 29753.t000006,
29739.t000182, 29794.t000142, 29814.t000024, 30147.t000006, 28617.t000003, 29163.t000001, 29983.t000052, 29358.t000003, 29044.t000007, 33123.t000001, 30190.t000009, 30143.t000043, 29729.t000002, 28053.t000003, 29848.t000195, 29608.t000008, 29839.t000002, 27632.t000004, 30170.t000220, 30179.t000018, 29596.t000007, 29727.t000002, 30128.t000457, 30078.t000125, 29801.t000016,
29818.t000011, 30174.t000125, 29745.t000015, 28830.t000010, 29848.t000214, 30131.t000117, 30190.t000518, 30147.t000056, 29589.t000044, 30170.t000171, 29729.t000042, 29933.t000018, 28966.t000007, 29912.t000123, 29577.t000024, 27965.t000001, 29738.t000011, 29889.t000103, 29569.t000003, 28304.t000005, 29703.t000002
